A KEGG organism pathway
Organism: Nitrosococcus halophilus (Prokaryotes > Bacteria > other Gammaproteobacteria > Nitrosococcus)
Genes are placed on KEGG's reference pathway by orthology. The organism may not use every step.

Genes
  Nhal_3456: DNA polymerase III, epsilon subunit [K02342; EC 2.7.7.7]
  Nhal_2673: DNA polymerase III, alpha subunit [K02337; EC 2.7.7.7]
  Nhal_3731: DNA polymerase III, subunits gamma and tau [K02343; EC 2.7.7.7]
  Nhal_3123: DNA-directed DNA polymerase [K02341; EC 2.7.7.7]
  Nhal_0539: DNA polymerase III, delta subunit [K02340; EC 2.7.7.7]
  Nhal_3009: DNA polymerase III chi subunit HolC [K02339; EC 2.7.7.7]
  Nhal_0002: DNA polymerase III, beta subunit [K02338; EC 2.7.7.7]
  Nhal_3526: replicative DNA helicase [K02314; EC 5.6.2.3]
  Nhal_0036: DNA primase [K02316; EC 2.7.7.101]
  Nhal_3825: single-strand binding protein [K03111]
  Nhal_3457: ribonuclease H [K03469; EC 3.1.26.4]
  Nhal_2814: Ribonuclease H [K03470; EC 3.1.26.4]
  Nhal_3397: DNA polymerase I [K02335; EC 2.7.7.7]
  Nhal_1449: DNA ligase, NAD-dependent [K01972; EC 6.5.1.2]

The pathway described above: DNA replication - Nitrosococcus halophilus
KEGG pathway nhl03030
Class: Genetic Information Processing > Replication and repair

A complex network of interacting proteins and enzymes is required for DNA replication. Generally, DNA replication follows a multistep enzymatic pathway. At the DNA replication fork, a DNA helicase (DnaB or MCM complex) precedes the DNA synthetic machinery and unwinds the duplex parental DNA in cooperation with the SSB or RPA. On the leading strand, replication occurs continuously in a 5 to 3 direction, whereas on the lagging strand, DNA replication occurs discontinuously by synthesis and joining of short Okazaki fragments. In prokaryotes, the leading strand replication apparatus consists of a DNA polymerase (pol III core), a sliding clamp (beta), and a clamp loader (gamma delta complex). The DNA primase (DnaG) is needed to form RNA primers. Normally, during replication of the lagging-strand DNA template, an RNA primer is removed either by an RNase H or by the 5 to 3 exonuclease activity of DNA pol I, and the DNA ligase joins the Okazaki fragments. In eukaryotes, three DNA polymerases (alpha, delta, and epsilon) have been identified. DNA primase forms a permanent complex with DNA polymerase alpha. PCNA and RFC function as a clamp and a clamp loader. FEN 1 and RNase H1 remove the RNA from the Okazaki fragments and DNA ligase I joins the DNA.
